Multi-process regulation > phosphatidylinositol and inositol phosphate system > biosynthesis > phosphatidylinositol kinase activities > phosphatidylinositol 4-phosphate 5-kinase (PIP5K)
Selaginella moellendorffii, MapMan bin assignment (PLAZA 5.0)

Identifier: 27.5.1.4.3
Parent bin: Multi-process regulation > phosphatidylinositol and inositol phosphate system > biosynthesis > phosphatidylinositol kinase activities

Genes assigned to this bin (3):
- SMO089G0020
- SMO304G0044
- SMO356G0233
